Organism: Mariprofundus erugo. Proteins placed by automatic annotation (unreviewed entries).

Sub-pathway: 5-aminolevulinate from L-glutamyl-tRNA(Glu)
Step 1 of 2: glutamyl-tRNA reductase (EC 1.2.1.70). Genes: hemA (FEF65_04070, A0A5R9GPF4)
  (S)-4-amino-5-oxopentanoate + tRNA(Glu) + NADP(+) = L-glutamyl-tRNA(Glu) + NADPH + H(+) [RHEA:12344]
Step 2 of 2: glutamate-1-semialdehyde 2,1-aminomutase (EC 5.4.3.8). Genes: hemL (FEF65_11595, A0A5R9GJD2)
  (S)-4-amino-5-oxopentanoate = 5-aminolevulinate [RHEA:14265]

Sub-pathway: coproporphyrinogen-III from 5-aminolevulinate
Step 1 of 4: porphobilinogen synthase (EC 4.2.1.24). Genes: hemB (FEF65_02865, A0A5R9GXT5)
  2 5-aminolevulinate = porphobilinogen + 2 H2O + H(+) [RHEA:24064]
Step 2 of 4: hydroxymethylbilane synthase (EC 2.5.1.61). Genes: hemC (FEF65_03175, A0A5R9GY06)
  4 porphobilinogen + H2O = hydroxymethylbilane + 4 NH4(+) [RHEA:13185]
Step 4 of 4: uroporphyrinogen decarboxylase (EC 4.1.1.37). Genes: hemE (FEF65_05005, A0A5R9GN45)
  uroporphyrinogen III + 4 H(+) = coproporphyrinogen III + 4 CO2 [RHEA:19865]

Sub-pathway: protoporphyrinogen-IX from coproporphyrinogen-III (AdoMet route)
Step 1 of 1: coproporphyrinogen dehydrogenase (EC 1.3.98.3). Genes: hemN (FEF65_06655, A0A5R9GQ22)
  coproporphyrinogen III + 2 S-adenosyl-L-methionine = protoporphyrinogen IX + 2 5'-deoxyadenosine + 2 L-methionine + 2 CO2 [RHEA:15425]

Pathway: protoporphyrin-IX biosynthesis (porphyrin-containing compound metabolism) in Mariprofundus erugo.
